One subsystem of Alcaligenes sp. CHO6 (Dengtongchu/Genome-metabolic-model), a genome-scale metabolic model of Alcaligenes sp. CHO6: 11 reactions and 9 genes.
The model file names no subsystems; reactions are grouped by the subsystem or pathway that their identifiers have in BiGG, VMH, KEGG or MetaCyc, so a group may be only a fragment of its pathway.

1. Murein D,D-carboxypeptidase (murein5p3p) (periplasm), EC 3.4.16.4
   H2O + Two linked disacharide pentapeptide and tripeptide murein units (uncrosslinked, middle of chain) -> D-Alanine + Two linked disacharide tetrapeptide and tripeptide murein units (uncrosslinked, middle of chain)  (periplasm)
   Genes: WP_059318671.1 or WP_207307392.1

2. Murein L,D-carboxypeptidase (murein4p3p) (periplasm), EC 3.4.17.13
   H2O + Two linked disacharide tetrapeptide and tripeptide murein units (uncrosslinked, middle of chain) -> D-Alanine + Two linked disacharide tripeptide murein units (uncrosslinked, middle of chain)  (periplasm)

3. Murein polymerizing transglycosylase
   2 Undecaprenyl-diphospho-N-acetylmuramoyl-(N-acetylglucosamine)-L-ala-D-glu-meso-2,6-diaminopimeloyl-D-ala-D-ala [cytosol] -> 2 H+ [cytosol] + Two linked disacharide pentapeptide murein units (uncrosslinked, middle of chain) [periplasm] + 2 Undecaprenyl diphosphate [cytosol]
   Genes: WP_336579424.1 or WP_336579631.1 or WP_336580008.1 or (WP_003803551.1 and WP_336579631.1) or (WP_336579424.1 and WP_336579631.1) or (WP_336579631.1 and WP_336580008.1) or (WP_003803551.1 and WP_059318253.1 and WP_336579631.1) or (WP_003803551.1 and WP_336579424.1 and WP_336579631.1) or (WP_003803551.1 and WP_336579631.1 and WP_336580008.1)

4. Murein crosslinking transpeptidase 1A:(A2pm->D-ala) (periplasm)
   Two linked disacharide pentapeptide murein units (uncrosslinked, middle of chain) -> D-Alanine + Two disacharide linked murein units, pentapeptide crosslinked tetrapeptide (A2pm->D-ala) (middle of chain)  (periplasm)
   Genes: WP_003801940.1 or WP_003803558.1 or WP_336580008.1 or (WP_003801940.1 and WP_336580008.1)

5. Murein D,D-carboxypeptidase (murein5px4p) (periplasm), EC 3.4.16.4
   H2O + Two disacharide linked murein units, pentapeptide crosslinked tetrapeptide (A2pm->D-ala) (middle of chain) -> D-Alanine + Two disacharide linked murein units, tetrapeptide corsslinked tetrapeptide (A2pm->D-ala) (middle of chain)  (periplasm)
   Genes: WP_059318671.1 or WP_207307392.1

6. Murein crosslinking transpeptidase 1B:(A2pm->A2pm) (periplasm)
   Two linked disacharide pentapeptide murein units (uncrosslinked, middle of chain) -> D-Alanyl-D-alanine + Two disacharide linked murein units, pentapeptide corsslinked tripeptide (A2pm->A2pm) (middle of chain)  (periplasm)
   Genes: WP_336580008.1

7. Murein D,D-carboxypeptidase (murein5p5p) (periplasm), EC 3.4.16.4
   H2O + Two linked disacharide pentapeptide murein units (uncrosslinked, middle of chain) -> D-Alanine + Two linked disacharide pentapeptide and tetrapeptide murein units (uncrosslinked, middle of chain)  (periplasm)
   Genes: WP_059318671.1 or WP_207307392.1

8. Murein D,D-carboxypeptidase (murein5p4p) (periplasm), EC 3.4.16.4
   H2O + Two linked disacharide pentapeptide and tetrapeptide murein units (uncrosslinked, middle of chain) -> D-Alanine + Two linked disacharide tetrapeptide murein units (uncrosslinked, middle of chain)  (periplasm)
   Genes: WP_059318671.1 or WP_207307392.1

9. Murein polymerizing transglycosylase 2 (three linked units)
   Two linked disacharide pentapeptide murein units (uncrosslinked, middle of chain) [periplasm] + Undecaprenyl-diphospho-N-acetylmuramoyl-(N-acetylglucosamine)-L-ala-D-glu-meso-2,6-diaminopimeloyl-D-ala-D-ala [cytosol] -> H+ [cytosol] + Three linked disacharide pentapeptide murein units (uncrosslinked, middle of chain) [periplasm] + Undecaprenyl diphosphate [cytosol]
   Genes: WP_336579424.1 or WP_336579631.1 or WP_336580008.1 or (WP_003803551.1 and WP_336579631.1) or (WP_336579424.1 and WP_336579631.1) or (WP_336579631.1 and WP_336580008.1) or (WP_003803551.1 and WP_059318253.1 and WP_336579631.1) or (WP_003803551.1 and WP_336579424.1 and WP_336579631.1) or (WP_003803551.1 and WP_336579631.1 and WP_336580008.1)

10. Murein crosslinking transpeptidase 1A:(A2pm->D-ala) (periplasm)
   Three linked disacharide pentapeptide murein units (uncrosslinked, middle of chain) -> 2 D-Alanine + Three disacharide linked murein units (pentapeptide crosslinked tetrapeptide (A2pm->D-ala) tetrapeptide corsslinked tetrapeptide (A2pm->D-ala)) (middle of chain)  (periplasm)
   Genes: WP_003801940.1 or WP_003803558.1 or WP_336580008.1 or (WP_003801940.1 and WP_336580008.1)

11. Murein D,D-carboxypeptidase (murein5px4px4p) (periplasm), EC 3.4.16.4
   H2O + Three disacharide linked murein units (pentapeptide crosslinked tetrapeptide (A2pm->D-ala) tetrapeptide corsslinked tetrapeptide (A2pm->D-ala)) (middle of chain) -> D-Alanine + Three disacharide linked murein units (tetrapeptide crosslinked tetrapeptide (A2pm->D-ala) & tetrapeptide corsslinked tetrapeptide (A2pm->D-ala)) (middle of chain)  (periplasm)
   Genes: WP_059318671.1 or WP_207307392.1

Genes: WP_003801940.1, WP_003803558.1, WP_336580008.1, WP_059318671.1, WP_207307392.1, WP_336579424.1, WP_336579631.1, WP_003803551.1, WP_059318253.1

Subsystem: Murein Biosynthesis